2-Oxocarboxylic acid metabolism in Kluyveromyces lactis
Subsystem of ecModel_batch_improved (Yeast-Species-GEMs, ec_Kluyveromyces_lactis_GEM), a genome-scale metabolic model of Kluyveromyces lactis. It holds 115 reactions and 32 genes.

1. 2-methylcitrate synthase (r_0028), EC 2.3.3.1
   H2O + oxaloacetate + propionyl-CoA → 2-methylcitrate + CoA + H+  (mitochondrion)
   Genes: Q6CN97_KLULA

2. homocitrate synthase (r_0543), EC 2.3.3.14
   2-oxoglutarate + acetyl-CoA + H2O → CoA + H+ + homocitrate  (nucleus)
   Genes: KLLA0_E23695g [Q6CM17_KLULA] or KLLA0_E23695g [Q6CM17_KLULA]

3. 2-oxo-4-methyl-3-carboxypentanoate decarboxylation (No1) (r_0030No1)
   (2S)-2-isopropyl-3-oxosuccinate [mitochondrion] + H+ [mitochondrion] + 2.2474e-07 prot_Q6CX88 [cytoplasm] → 4-methyl-2-oxopentanoate [mitochondrion] + CO2 [mitochondrion]
   Genes: Q6CX88_KLULA

4. leucine transaminase (reversible) (No1) (r_0700_REVNo1)
   4-methyl-2-oxopentanoate [mitochondrion] + L-glutamate [mitochondrion] + 2.584e-07 prot_Q6CX88 [cytoplasm] → 2-oxoglutarate [mitochondrion] + L-leucine [mitochondrion]
   Genes: Q6CX88_KLULA

5. L-alanine transaminase (r_0674), EC 2.6.1.2
   2-oxoglutarate + L-alanine → L-glutamate + pyruvate  (mitochondrion)
   Genes: KLLA0_F19162g [Q6CJE9_KLULA]

6. L-alanine transaminase (reversible) (r_0674_REV), EC 2.6.1.2
   L-glutamate + pyruvate → 2-oxoglutarate + L-alanine  (mitochondrion)
   Genes: KLLA0_F19162g [Q6CJE9_KLULA]

7. homocitrate synthase (r_1838), EC 2.3.3.14
   2-oxoglutarate + acetyl-CoA + H2O → CoA + H+ + homocitrate  (mitochondrion)
   Genes: KLLA0_E23695g [Q6CM17_KLULA] or KLLA0_E23695g [Q6CM17_KLULA]

8. 2-methylcitrate dehydratase (No1) (r_0027No1)
   homocitrate [mitochondrion] + 0.00011111 prot_Q6CT61 [cytoplasm] → but-1-ene-1,2,4-tricarboxylic acid [mitochondrion] + H2O [mitochondrion]
   Genes: LYS4 [LYS4_KLULA]

9. homoacontinate hydratase (arm) (arm_r_0542)
   but-1-ene-1,2,4-tricarboxylic acid + H2O → pmet_r_0542  (mitochondrion)
   Genes: Q6CSW5_KLULA or Q6CUP0_KLULA or LYS4 [LYS4_KLULA]

10. homoacontinate hydratase (No1) (r_0542No1)
   0.00037037 prot_Q6CSW5 [cytoplasm] + pmet_r_0542 [mitochondrion] → homoisocitrate [mitochondrion]
   Genes: Q6CSW5_KLULA

11. homoisocitrate dehydrogenase (r_0545), EC 1.1.1.87
   homoisocitrate + NAD → 2-oxoadipic acid + CO2 + H+ + NADH  (mitochondrion)
   Genes: Q6CP13_KLULA

12. homoacontinate hydratase (reversible) (arm) (arm_r_0542_REV)
   homoisocitrate → pmet_r_0542_REV  (mitochondrion)
   Genes: Q6CSW5_KLULA or Q6CUP0_KLULA or LYS4 [LYS4_KLULA]

13. homoacontinate hydratase (reversible) (No1) (r_0542_REVNo1)
   1.382e-10 prot_Q6CSW5 [cytoplasm] + pmet_r_0542_REV [mitochondrion] → but-1-ene-1,2,4-tricarboxylic acid [mitochondrion] + H2O [mitochondrion]
   Genes: Q6CSW5_KLULA

14. 2-methylcitrate dehydratase (reversible) (No1) (r_0027_REVNo1)
   but-1-ene-1,2,4-tricarboxylic acid [mitochondrion] + H2O [mitochondrion] + 0.00011111 prot_Q6CT61 [cytoplasm] → homocitrate [mitochondrion]
   Genes: LYS4 [LYS4_KLULA]

15. homoacontinate hydratase (reversible) (No2) (r_0542_REVNo2)
   1.382e-10 prot_Q6CUP0 [cytoplasm] + pmet_r_0542_REV [mitochondrion] → but-1-ene-1,2,4-tricarboxylic acid [mitochondrion] + H2O [mitochondrion]
   Genes: Q6CUP0_KLULA

16. homoacontinate hydratase (reversible) (No3) (r_0542_REVNo3)
   0.00011111 prot_Q6CT61 [cytoplasm] + pmet_r_0542_REV [mitochondrion] → but-1-ene-1,2,4-tricarboxylic acid [mitochondrion] + H2O [mitochondrion]
   Genes: LYS4 [LYS4_KLULA]

17. homoacontinate hydratase (No2) (r_0542No2)
   0.00037037 prot_Q6CUP0 [cytoplasm] + pmet_r_0542 [mitochondrion] → homoisocitrate [mitochondrion]
   Genes: Q6CUP0_KLULA

18. homoacontinate hydratase (No3) (r_0542No3)
   0.00011111 prot_Q6CT61 [cytoplasm] + pmet_r_0542 [mitochondrion] → homoisocitrate [mitochondrion]
   Genes: LYS4 [LYS4_KLULA]

19. isoleucine transaminase (No1) (r_0664No1)
   2-oxoglutarate [mitochondrion] + L-isoleucine [mitochondrion] + 2.584e-07 prot_Q6CX88 [cytoplasm] → (S)-3-methyl-2-oxopentanoate [mitochondrion] + L-glutamate [mitochondrion]
   Genes: Q6CX88_KLULA

20. isoleucine transaminase (reversible) (No1) (r_0664_REVNo1)
   (S)-3-methyl-2-oxopentanoate [mitochondrion] + L-glutamate [mitochondrion] + 2.584e-07 prot_Q6CX88 [cytoplasm] → 2-oxoglutarate [mitochondrion] + L-isoleucine [mitochondrion]
   Genes: Q6CX88_KLULA

21. L-erythro-4-hydroxyglutamate:2-oxoglutarate aminotransferase (No1) (r_0682No1)
   2-oxoglutarate [mitochondrion] + erythro-4-hydroxy-L-glutamic acid [mitochondrion] + 8.6266e-07 prot_Q6CK45 [cytoplasm] → 4-hydroxy-2-oxoglutarate [mitochondrion] + L-glutamate [mitochondrion]
   Genes: Q6CK45_KLULA

22. acteylornithine transaminase (No1) (r_0118No1)
   2-acetamido-5-oxopentanoate [mitochondrion] + L-glutamate [mitochondrion] + 2.3148e-05 prot_O14433 [cytoplasm] → 2-oxoglutarate [mitochondrion] + N(2)-acetyl-L-ornithine [mitochondrion]
   Genes: ARGD_KLULA

23. leucine transaminase (No1) (r_0700No1)
   2-oxoglutarate [mitochondrion] + L-leucine [mitochondrion] + 3.0933e-07 prot_Q6CX88 [cytoplasm] → 4-methyl-2-oxopentanoate [mitochondrion] + L-glutamate [mitochondrion]
   Genes: Q6CX88_KLULA

24. aspartate transaminase (No1) (r_0217No1)
   L-glutamate [mitochondrion] + oxaloacetate [mitochondrion] + 4.8393e-07 prot_Q6CK45 [cytoplasm] → 2-oxoglutarate [mitochondrion] + L-aspartate [mitochondrion]
   Genes: Q6CK45_KLULA

25. valine transaminase, mitochondiral (No1) (r_1088No1)
   2-oxoglutarate [mitochondrion] + L-valine [mitochondrion] + 2.2474e-07 prot_Q6CX88 [cytoplasm] → 3-methyl-2-oxobutanoate [mitochondrion] + L-glutamate [mitochondrion]
   Genes: Q6CX88_KLULA

26. 2-isopropylmalate synthase (r_0025), EC 2.3.3.13
   3-methyl-2-oxobutanoate + acetyl-CoA + H2O → 2-isopropylmalate + CoA + H+  (mitochondrion)
   Genes: KLLA0_F23529g [Q6CIW1_KLULA] or KLLA0_D14201g [Q6CQU3_KLULA]

27. valine transaminase, mitochondiral (reversible) (No1) (r_1088_REVNo1)
   3-methyl-2-oxobutanoate [mitochondrion] + L-glutamate [mitochondrion] + 2.584e-07 prot_Q6CX88 [cytoplasm] → 2-oxoglutarate [mitochondrion] + L-valine [mitochondrion]
   Genes: Q6CX88_KLULA

28. N-acteylglutamate synthase (arm) (arm_r_0761)
   acetyl-CoA + L-glutamate → pmet_r_0761  (mitochondrion)
   Genes: NAGS_KLULA or ARGJ_KLULA

29. N-acteylglutamate synthase (No1) (r_0761No1)
   pmet_r_0761 [mitochondrion] + 1.1273e-06 prot_Q6CRT7 [cytoplasm] → CoA [mitochondrion] + H+ [mitochondrion] + N-acetyl-L-glutamate [mitochondrion]
   Genes: NAGS_KLULA

30. acetylglutamate kinase (r_0115), EC 1.2.1.38, 2.7.2.8
   ATP + N-acetyl-L-glutamate → ADP + N-acetyl-L-gamma-glutamyl phosphate  (mitochondrion)
   Genes: Q6CU33_KLULA

31. N-acetyl-g-glutamyl-phosphate reductase (r_0759), EC 1.2.1.38, 2.7.2.8
   H+ + N-acetyl-L-gamma-glutamyl phosphate + NADPH → 2-acetamido-5-oxopentanoate + NADP(+) + phosphate  (mitochondrion)
   Genes: Q6CU33_KLULA

32. isocitrate dehydrogenase (arm) (arm_r_2131)
   isocitrate + NADP(+) → pmet_r_2131  (mitochondrion)
   Genes: Q6CWK6_KLULA or Q6CKA1_KLULA

33. isocitrate dehydrogenase (No1) (r_2131No1)
   4.7646e-06 prot_Q6CWK6 [cytoplasm] + pmet_r_2131 [mitochondrion] → 2-oxoglutarate [mitochondrion] + CO2 [mitochondrion] + NADPH [mitochondrion]
   Genes: Q6CWK6_KLULA

34. isocitrate dehydrogenase (No2) (r_2131No2)
   4.7646e-06 prot_Q6CKA1 [cytoplasm] + pmet_r_2131 [mitochondrion] → 2-oxoglutarate [mitochondrion] + CO2 [mitochondrion] + NADPH [mitochondrion]
   Genes: Q6CKA1_KLULA

35. N-acteylglutamate synthase (reversible) (arm) (arm_r_0761_REV)
   CoA + H+ + N-acetyl-L-glutamate → pmet_r_0761_REV  (mitochondrion)
   Genes: NAGS_KLULA or ARGJ_KLULA

36. N-acteylglutamate synthase (reversible) (No1) (r_0761_REVNo1)
   1.1273e-06 prot_Q6CRT7 [cytoplasm] + pmet_r_0761_REV [mitochondrion] → acetyl-CoA [mitochondrion] + L-glutamate [mitochondrion]
   Genes: NAGS_KLULA

37. citrate synthase (r_0300), EC 2.3.3.1
   acetyl-CoA + H2O + oxaloacetate → citrate + CoA + H+  (mitochondrion)
   Genes: F2Z606_KLULA or Q6CN97_KLULA

38. citrate to cis-aconitate(3-) (arm) (arm_r_0302)
   citrate → pmet_r_0302  (mitochondrion)
   Genes: Q6CSW5_KLULA or Q6CUP0_KLULA

39. citrate to cis-aconitate(3-) (No1) (r_0302No1)
   1.382e-10 prot_Q6CSW5 [cytoplasm] + pmet_r_0302 [mitochondrion] → cis-aconitate [mitochondrion] + H2O [mitochondrion]
   Genes: Q6CSW5_KLULA

40. cis-aconitate(3-) to isocitrate (arm) (arm_r_0280)
   cis-aconitate + H2O → pmet_r_0280  (mitochondrion)
   Genes: Q6CSW5_KLULA or Q6CUP0_KLULA

41. cis-aconitate(3-) to isocitrate (No1) (r_0280No1)
   pmet_r_0280 [mitochondrion] + 1.382e-10 prot_Q6CSW5 [cytoplasm] → isocitrate [mitochondrion]
   Genes: Q6CSW5_KLULA

42. isocitrate dehydrogenase (NAD+) (No1) (r_0658No1)
   isocitrate [mitochondrion] + NAD [mitochondrion] + 9.2593e-06 prot_O94229 [cytoplasm] + 9.2593e-06 prot_O94230 [cytoplasm] → 2-oxoglutarate [mitochondrion] + CO2 [mitochondrion] + NADH [mitochondrion]
   Genes: IDH1 [IDH1_KLULA] and IDH2 [IDH2_KLULA]

43. cis-aconitate(3-) to isocitrate (reversible) (arm) (arm_r_0280_REV)
   isocitrate → pmet_r_0280_REV  (mitochondrion)
   Genes: Q6CSW5_KLULA or Q6CUP0_KLULA

44. cis-aconitate(3-) to isocitrate (reversible) (No1) (r_0280_REVNo1)
   1.382e-10 prot_Q6CSW5 [cytoplasm] + pmet_r_0280_REV [mitochondrion] → cis-aconitate [mitochondrion] + H2O [mitochondrion]
   Genes: Q6CSW5_KLULA

45. citrate to cis-aconitate(3-) (reversible) (arm) (arm_r_0302_REV)
   cis-aconitate + H2O → pmet_r_0302_REV  (mitochondrion)
   Genes: Q6CSW5_KLULA or Q6CUP0_KLULA

46. citrate to cis-aconitate(3-) (reversible) (No1) (r_0302_REVNo1)
   1.382e-10 prot_Q6CSW5 [cytoplasm] + pmet_r_0302_REV [mitochondrion] → citrate [mitochondrion]
   Genes: Q6CSW5_KLULA

47. citrate to cis-aconitate(3-) (reversible) (No2) (r_0302_REVNo2)
   1.382e-10 prot_Q6CUP0 [cytoplasm] + pmet_r_0302_REV [mitochondrion] → citrate [mitochondrion]
   Genes: Q6CUP0_KLULA

48. cis-aconitate(3-) to isocitrate (reversible) (No2) (r_0280_REVNo2)
   1.382e-10 prot_Q6CUP0 [cytoplasm] + pmet_r_0280_REV [mitochondrion] → cis-aconitate [mitochondrion] + H2O [mitochondrion]
   Genes: Q6CUP0_KLULA

49. cis-aconitate(3-) to isocitrate (No2) (r_0280No2)
   pmet_r_0280 [mitochondrion] + 1.382e-10 prot_Q6CUP0 [cytoplasm] → isocitrate [mitochondrion]
   Genes: Q6CUP0_KLULA

50. citrate to cis-aconitate(3-) (No2) (r_0302No2)
   1.382e-10 prot_Q6CUP0 [cytoplasm] + pmet_r_0302 [mitochondrion] → cis-aconitate [mitochondrion] + H2O [mitochondrion]
   Genes: Q6CUP0_KLULA

51. ornithine transacetylase (No1) (r_0818No1)
   L-glutamate [mitochondrion] + N(2)-acetyl-L-ornithine [mitochondrion] + 1.1273e-06 prot_Q6CII9 [cytoplasm] → N-acetyl-L-glutamate [mitochondrion] + ornithine [mitochondrion]
   Genes: ARGJ_KLULA

52. N-acteylglutamate synthase (reversible) (No2) (r_0761_REVNo2)
   1.1273e-06 prot_Q6CII9 [cytoplasm] + pmet_r_0761_REV [mitochondrion] → acetyl-CoA [mitochondrion] + L-glutamate [mitochondrion]
   Genes: ARGJ_KLULA

53. N-acteylglutamate synthase (No2) (r_0761No2)
   pmet_r_0761 [mitochondrion] + 1.1273e-06 prot_Q6CII9 [cytoplasm] → CoA [mitochondrion] + H+ [mitochondrion] + N-acetyl-L-glutamate [mitochondrion]
   Genes: ARGJ_KLULA

54. 2-aceto-2-hydroxybutanoate synthase (arm) (arm_r_0016)
   2-oxobutanoate + H+ + pyruvate → pmet_r_0016  (mitochondrion)
   Genes: (Q6CKA0_KLULA and Q6CVE8_KLULA) or Q6CVE8_KLULA

55. 2-aceto-2-hydroxybutanoate synthase (No1) (r_0016No1)
   pmet_r_0016 [mitochondrion] + 1.7253e-05 prot_Q6CKA0 [cytoplasm] + 1.7253e-05 prot_Q6CVE8 [cytoplasm] → (S)-2-acetyl-2-hydroxybutanoate [mitochondrion] + CO2 [mitochondrion]
   Genes: Q6CKA0_KLULA and Q6CVE8_KLULA

56. ketol-acid reductoisomerase (2-aceto-2-hydroxybutanoate) (No1) (r_0669No1)
   (S)-2-acetyl-2-hydroxybutanoate [mitochondrion] + H+ [mitochondrion] + NADPH [mitochondrion] + 0.00039683 prot_Q6CY71 [cytoplasm] → (2R,3R)-2,3-dihydroxy-3-methylpentanoate [mitochondrion] + NADP(+) [mitochondrion]
   Genes: Q6CY71_KLULA

57. dihydroxy-acid dehydratase (2,3-dihydroxy-3-methylpentanoate) (r_0353), EC 4.2.1.9
   (2R,3R)-2,3-dihydroxy-3-methylpentanoate → (S)-3-methyl-2-oxopentanoate + H2O  (mitochondrion)
   Genes: Q6CJ26_KLULA

58. 2-aceto-2-hydroxybutanoate synthase (No2) (r_0016No2)
   pmet_r_0016 [mitochondrion] + 1.7253e-05 prot_Q6CVE8 [cytoplasm] → (S)-2-acetyl-2-hydroxybutanoate [mitochondrion] + CO2 [mitochondrion]
   Genes: Q6CVE8_KLULA

59. acetolactate synthase (arm) (arm_r_0097)
   H+ + 2 pyruvate → pmet_r_0097  (mitochondrion)
   Genes: (Q6CKA0_KLULA and Q6CVE8_KLULA) or Q6CVE8_KLULA

60. acetolactate synthase (No1) (r_0097No1)
   3.4507e-05 prot_Q6CKA0 [cytoplasm] + 3.4507e-05 prot_Q6CVE8 [cytoplasm] + pmet_r_0097 [mitochondrion] → 2-acetyllactic acid [mitochondrion] + CO2 [mitochondrion]
   Genes: Q6CKA0_KLULA and Q6CVE8_KLULA

61. acetohydroxy acid isomeroreductase (No1) (r_0096No1)
   2-acetyllactic acid [mitochondrion] + H+ [mitochondrion] + NADPH [mitochondrion] + 0.00039683 prot_Q6CY71 [cytoplasm] → (R)-2,3-dihydroxy-3-methylbutanoate [mitochondrion] + NADP(+) [mitochondrion]
   Genes: Q6CY71_KLULA

62. dihydroxy-acid dehydratase (2,3-dihydroxy-3-methylbutanoate) (r_0352), EC 4.2.1.9
   (R)-2,3-dihydroxy-3-methylbutanoate → 3-methyl-2-oxobutanoate + H2O  (mitochondrion)
   Genes: Q6CJ26_KLULA

63. acetolactate synthase (No2) (r_0097No2)
   3.4507e-05 prot_Q6CVE8 [cytoplasm] + pmet_r_0097 [mitochondrion] → 2-acetyllactic acid [mitochondrion] + CO2 [mitochondrion]
   Genes: Q6CVE8_KLULA

64. isocitrate dehydrogenase (NADP+), peroxisomal (arm) (arm_r_0661)
   isocitrate + NADP(+) → pmet_r_0661  (peroxisome)
   Genes: Q6CWK6_KLULA or Q6CKA1_KLULA

65. isocitrate dehydrogenase (NADP+), peroxisomal (No1) (r_0661No1)
   4.7646e-06 prot_Q6CWK6 [cytoplasm] + pmet_r_0661 [peroxisome] → 2-oxoglutarate [peroxisome] + CO2 [peroxisome] + NADPH [peroxisome]
   Genes: Q6CWK6_KLULA

66. aspartate transaminase (r_0218), EC 2.6.1.1
   2-oxoglutarate + L-aspartate → L-glutamate + oxaloacetate  (peroxisome)
   Genes: Q6CJL3_KLULA

67. tyrosine transaminase (r_1065), EC 2.6.1.1
   3-(4-hydroxyphenyl)pyruvate + L-glutamate → 2-oxoglutarate + L-tyrosine  (peroxisome)
   Genes: Q6CJL3_KLULA

68. L-erythro-4-hydroxyglutamate:2-oxoglutarate aminotransferase (r_0683), EC 2.6.1.1
   2-oxoglutarate + erythro-4-hydroxy-L-glutamic acid → 4-hydroxy-2-oxoglutarate + L-glutamate  (peroxisome)
   Genes: Q6CJL3_KLULA

69. aspartate transaminase (reversible) (r_0218_REV), EC 2.6.1.1
   L-glutamate + oxaloacetate → 2-oxoglutarate + L-aspartate  (peroxisome)
   Genes: Q6CJL3_KLULA

70. citrate synthase, peroxisomal (r_0301), EC 2.3.3.16
   acetyl-CoA + H2O + oxaloacetate → citrate + CoA + H+  (peroxisome)
   Genes: F2Z606_KLULA

71. isocitrate dehydrogenase (NADP+), peroxisomal (No2) (r_0661No2)
   4.7646e-06 prot_Q6CKA1 [cytoplasm] + pmet_r_0661 [peroxisome] → 2-oxoglutarate [peroxisome] + CO2 [peroxisome] + NADPH [peroxisome]
   Genes: Q6CKA1_KLULA

72. 2-aminoadipate transaminase (r_0018), EC 2.6.1.39, 2.6.1.57, 2.6.1.7
   2-oxoadipic acid + L-glutamate → 2-oxoglutarate + L-2-aminoadipate  (cytoplasm)
   Genes: KLLA0_E00969g [Q6CPZ7_KLULA] or Q6CKK3_KLULA or Q6CLN6_KLULA

73. L-erythro-4-hydroxyglutamate:2-oxoglutarate aminotransferase (r_0681), EC 2.6.1.1
   2-oxoglutarate + erythro-4-hydroxy-L-glutamic acid → 4-hydroxy-2-oxoglutarate + L-glutamate  (cytoplasm)
   Genes: Q6CJL3_KLULA

74. tyrosine transaminase (r_1063), EC 2.6.1.39, 2.6.1.57
   3-(4-hydroxyphenyl)pyruvate + L-glutamate → 2-oxoglutarate + L-tyrosine  (cytoplasm)
   Genes: Q6CKK3_KLULA

75. phenylalanine transaminase (r_0851), EC 2.6.1.39, 2.6.1.57
   2-oxoglutarate + L-phenylalanine → keto-phenylpyruvate + L-glutamate  (cytoplasm)
   Genes: Q6CKK3_KLULA

76. phenylalanine transaminase (reversible) (r_0851_REV), EC 2.6.1.39, 2.6.1.57
   keto-phenylpyruvate + L-glutamate → 2-oxoglutarate + L-phenylalanine  (cytoplasm)
   Genes: Q6CKK3_KLULA

77. tryptophan transaminase (r_1056), EC 2.6.1.39, 2.6.1.57
   2-oxoglutarate + L-tryptophan → indole-3-pyruvate + L-glutamate  (cytoplasm)
   Genes: Q6CKK3_KLULA

78. aspartate transaminase (reversible) (arm) (arm_r_0216_REV)
   L-glutamate + oxaloacetate → pmet_r_0216_REV  (cytoplasm)
   Genes: Q6CJL3_KLULA or Q6CK45_KLULA

79. aspartate transaminase (reversible) (No1) (r_0216_REVNo1)
   4.8393e-07 prot_Q6CJL3 + pmet_r_0216_REV → 2-oxoglutarate + L-aspartate  (cytoplasm)
   Genes: Q6CJL3_KLULA

80. 2-aminoadipate transaminase (reversible) (r_0018_REV), EC 2.6.1.39, 2.6.1.57, 2.6.1.7
   2-oxoglutarate + L-2-aminoadipate → 2-oxoadipic acid + L-glutamate  (cytoplasm)
   Genes: KLLA0_E00969g [Q6CPZ7_KLULA] or Q6CKK3_KLULA or Q6CLN6_KLULA

81. isoleucine transaminase (reversible) (No1) (r_0663_REVNo1)
   (S)-3-methyl-2-oxopentanoate + L-glutamate + 2.584e-07 prot_Q6CX88 → 2-oxoglutarate + L-isoleucine  (cytoplasm)
   Genes: Q6CX88_KLULA

82. tyrosine transaminase (reversible) (r_1063_REV), EC 2.6.1.39, 2.6.1.57
   2-oxoglutarate + L-tyrosine → 3-(4-hydroxyphenyl)pyruvate + L-glutamate  (cytoplasm)
   Genes: Q6CKK3_KLULA

83. leucine transaminase (reversible) (No1) (r_0699_REVNo1)
   4-methyl-2-oxopentanoate + L-glutamate + 2.584e-07 prot_Q6CX88 → 2-oxoglutarate + L-leucine  (cytoplasm)
   Genes: Q6CX88_KLULA

84. aspartate transaminase (arm) (arm_r_0216)
   2-oxoglutarate + L-aspartate → pmet_r_0216  (cytoplasm)
   Genes: Q6CJL3_KLULA or Q6CK45_KLULA

85. aspartate transaminase (No1) (r_0216No1)
   pmet_r_0216 + 8.6266e-07 prot_Q6CJL3 → L-glutamate + oxaloacetate  (cytoplasm)
   Genes: Q6CJL3_KLULA

86. valine transaminase (reversible) (No1) (r_1087_REVNo1)
   3-methyl-2-oxobutanoate + L-glutamate + 2.584e-07 prot_Q6CX88 → 2-oxoglutarate + L-valine  (cytoplasm)
   Genes: Q6CX88_KLULA

87. isoleucine transaminase (No1) (r_0663No1)
   2-oxoglutarate + L-isoleucine + 2.584e-07 prot_Q6CX88 → (S)-3-methyl-2-oxopentanoate + L-glutamate  (cytoplasm)
   Genes: Q6CX88_KLULA

88. leucine transaminase (No1) (r_0699No1)
   2-oxoglutarate + L-leucine + 3.0933e-07 prot_Q6CX88 → 4-methyl-2-oxopentanoate + L-glutamate  (cytoplasm)
   Genes: Q6CX88_KLULA

89. valine transaminase (No1) (r_1087No1)
   2-oxoglutarate + L-valine + 2.2474e-07 prot_Q6CX88 → 3-methyl-2-oxobutanoate + L-glutamate  (cytoplasm)
   Genes: Q6CX88_KLULA

90. 2-isopropylmalate synthase (r_0024), EC 2.3.3.13
   3-methyl-2-oxobutanoate + acetyl-CoA + H2O → 2-isopropylmalate + CoA + H+  (cytoplasm)
   Genes: KLLA0_F23529g [Q6CIW1_KLULA] or KLLA0_D14201g [Q6CQU3_KLULA]

91. 2-isopropylmalate hydratase (reversible) (No1) (r_0023_REVNo1)
   2-isopropylmalate + 2.9965e-05 prot_Q6CXX1 → 2-isopropylmaleic acid + H2O  (cytoplasm)
   Genes: Q6CXX1_KLULA

92. 2-isopropylmalate hydratase (No1) (r_0023No1)
   2-isopropylmaleic acid + H2O + 2.9965e-05 prot_Q6CXX1 → 2-isopropylmalate  (cytoplasm)
   Genes: Q6CXX1_KLULA

93. 3-isopropylmalate dehydratase (reversible) (No1) (r_0060_REVNo1)
   2-isopropylmaleic acid + H2O + 2.9965e-05 prot_Q6CXX1 → (2R,3S)-3-isopropylmalate  (cytoplasm)
   Genes: Q6CXX1_KLULA

94. 3-isopropylmalate dehydratase (No1) (r_0060No1)
   (2R,3S)-3-isopropylmalate + 2.9965e-05 prot_Q6CXX1 → 2-isopropylmaleic acid + H2O  (cytoplasm)
   Genes: Q6CXX1_KLULA

95. 3-isopropylmalate dehydrogenase (No1) (r_0061No1)
   (2R,3S)-3-isopropylmalate + NAD + 3.0694e-05 prot_P23390 → (2S)-2-isopropyl-3-oxosuccinate + H+ + NADH  (cytoplasm)
   Genes: LEU3 [LEU3_KLULA]

96. 2-oxo-4-methyl-3-carboxypentanoate decarboxylation (No1) (r_0029No1)
   (2S)-2-isopropyl-3-oxosuccinate + H+ + 2.2474e-07 prot_Q6CX88 → 4-methyl-2-oxopentanoate + CO2  (cytoplasm)
   Genes: Q6CX88_KLULA

97. aspartate transaminase (No2) (r_0216No2)
   pmet_r_0216 + 8.6266e-07 prot_Q6CK45 → L-glutamate + oxaloacetate  (cytoplasm)
   Genes: Q6CK45_KLULA

98. aspartate kinase (No1) (r_0215No1)
   ATP + L-aspartate + 1.2237e-06 prot_Q6CID1 → 4-phospho-L-aspartate + ADP  (cytoplasm)
   Genes: Q6CID1_KLULA

99. aspartate-semialdehyde dehydrogenase (r_0219), EC 1.2.1.11
   4-phospho-L-aspartate + H+ + NADPH → L-aspartate 4-semialdehyde + NADP(+) + phosphate  (cytoplasm)
   Genes: Q6CQJ0_KLULA

100. isocitrate dehydrogenase (NADP) (arm) (arm_r_0659)
   isocitrate + NADP(+) → pmet_r_0659  (cytoplasm)
   Genes: Q6CWK6_KLULA or Q6CKA1_KLULA

101. isocitrate dehydrogenase (NADP) (No1) (r_0659No1)
   pmet_r_0659 + 4.7646e-06 prot_Q6CWK6 → 2-oxoglutarate + CO2 + NADPH  (cytoplasm)
   Genes: Q6CWK6_KLULA

102. isocitrate dehydrogenase (NADP) (No2) (r_0659No2)
   pmet_r_0659 + 4.7646e-06 prot_Q6CKA1 → 2-oxoglutarate + CO2 + NADPH  (cytoplasm)
   Genes: Q6CKA1_KLULA

103. aspartate transaminase (reversible) (No2) (r_0216_REVNo2)
   4.8393e-07 prot_Q6CK45 + pmet_r_0216_REV → 2-oxoglutarate + L-aspartate  (cytoplasm)
   Genes: Q6CK45_KLULA

104. citrate to cis-aconitate(3-), cytoplasmic (arm) (arm_r_0303)
   citrate → pmet_r_0303  (cytoplasm)
   Genes: Q6CSW5_KLULA or Q6CUP0_KLULA

105. citrate to cis-aconitate(3-), cytoplasmic (No1) (r_0303No1)
   1.382e-10 prot_Q6CSW5 + pmet_r_0303 → cis-aconitate + H2O  (cytoplasm)
   Genes: Q6CSW5_KLULA

106. cis-aconitate(3-) to isocitrate (arm) (arm_r_2305)
   cis-aconitate + H2O → pmet_r_2305  (cytoplasm)
   Genes: Q6CSW5_KLULA or Q6CUP0_KLULA

107. cis-aconitate(3-) to isocitrate (No1) (r_2305No1)
   1.382e-10 prot_Q6CSW5 + pmet_r_2305 → isocitrate  (cytoplasm)
   Genes: Q6CSW5_KLULA

108. cis-aconitate(3-) to isocitrate (reversible) (arm) (arm_r_2305_REV)
   isocitrate → pmet_r_2305_REV  (cytoplasm)
   Genes: Q6CSW5_KLULA or Q6CUP0_KLULA

109. cis-aconitate(3-) to isocitrate (reversible) (No1) (r_2305_REVNo1)
   1.382e-10 prot_Q6CSW5 + pmet_r_2305_REV → cis-aconitate + H2O  (cytoplasm)
   Genes: Q6CSW5_KLULA

110. citrate to cis-aconitate(3-), cytoplasmic (reversible) (arm) (arm_r_0303_REV)
   cis-aconitate + H2O → pmet_r_0303_REV  (cytoplasm)
   Genes: Q6CSW5_KLULA or Q6CUP0_KLULA

111. citrate to cis-aconitate(3-), cytoplasmic (reversible) (No1) (r_0303_REVNo1)
   1.382e-10 prot_Q6CSW5 + pmet_r_0303_REV → citrate  (cytoplasm)
   Genes: Q6CSW5_KLULA

112. citrate to cis-aconitate(3-), cytoplasmic (reversible) (No2) (r_0303_REVNo2)
   1.382e-10 prot_Q6CUP0 + pmet_r_0303_REV → citrate  (cytoplasm)
   Genes: Q6CUP0_KLULA

113. cis-aconitate(3-) to isocitrate (reversible) (No2) (r_2305_REVNo2)
   1.382e-10 prot_Q6CUP0 + pmet_r_2305_REV → cis-aconitate + H2O  (cytoplasm)
   Genes: Q6CUP0_KLULA

114. cis-aconitate(3-) to isocitrate (No2) (r_2305No2)
   1.382e-10 prot_Q6CUP0 + pmet_r_2305 → isocitrate  (cytoplasm)
   Genes: Q6CUP0_KLULA

115. citrate to cis-aconitate(3-), cytoplasmic (No2) (r_0303No2)
   1.382e-10 prot_Q6CUP0 + pmet_r_0303 → cis-aconitate + H2O  (cytoplasm)
   Genes: Q6CUP0_KLULA

Genes: KLLA0_E00969g, Q6CKK3_KLULA, Q6CLN6_KLULA, KLLA0_F23529g, KLLA0_D14201g, Q6CN97_KLULA, Q6CU33_KLULA, Q6CJL3_KLULA, Q6CQJ0_KLULA, F2Z606_KLULA, Q6CJ26_KLULA, KLLA0_E23695g, Q6CP13_KLULA, KLLA0_F19162g, Q6CKA0_KLULA, Q6CVE8_KLULA, Q6CXX1_KLULA, LYS4, Q6CX88_KLULA, LEU3, Q6CY71_KLULA, ARGD_KLULA, Q6CID1_KLULA, Q6CK45_KLULA, Q6CSW5_KLULA, Q6CUP0_KLULA, IDH1, IDH2, Q6CWK6_KLULA, Q6CKA1_KLULA, NAGS_KLULA, ARGJ_KLULA